RNA biosynthesis > transcriptional regulation > GRF-GIF transcription factor complex > component GRF
Citrus clementina, MapMan bin assignment (PLAZA 5.0)

Identifier: 15.5.50.1
Parent bin: RNA biosynthesis > transcriptional regulation > GRF-GIF transcription factor complex

Genes assigned to this bin (9):
- LOC18036287 (growth-regulating factor 5)
- LOC18037144 (growth-regulating factor 1)
- LOC18038089 (growth-regulating factor 3)
- LOC18041982 (growth-regulating factor 4)
- LOC18045311 (growth-regulating factor 4)
- LOC18045974 (growth-regulating factor 2)
- LOC18047922 (growth-regulating factor 10)
- LOC18049204 (growth-regulating factor 7)
- LOC18053770 (growth-regulating factor 6)
